Organism: Brucella cytisi. Proteins placed by automatic annotation (unreviewed entries).

Member: molybdopterin synthase (EC 2.8.1.12). Genes: BLA27_08880 (A0A1J6IFB7)
  2 [molybdopterin-synthase sulfur-carrier protein]-C-terminal-Gly-aminoethanethioate + cyclic pyranopterin phosphate + H2O = molybdopterin + 2 [molybdopterin-synthase sulfur-carrier protein]-C-terminal Gly-Gly + 2 H(+) [RHEA:26333]
Member: molybdopterin adenylyltransferase (EC 2.7.7.75). Genes: BLA27_24985 (A0A1J6HE29)
  molybdopterin + ATP + H(+) = adenylyl-molybdopterin + diphosphate [RHEA:31331]
Member: molybdopterin molybdotransferase (EC 2.10.1.1). Genes: BLA27_01670 (A0A1J6HSX6)
  adenylyl-molybdopterin + molybdate = Mo-molybdopterin + AMP + H(+) [RHEA:35047]
Member: GTP 3',8-cyclase (EC 4.1.99.22). Genes: moaA (BLA27_17205, A0A1J6HVL1)
  GTP + AH2 + S-adenosyl-L-methionine = (8S)-3',8-cyclo-7,8-dihydroguanosine 5'-triphosphate + 5'-deoxyadenosine + L-methionine + A + H(+) [RHEA:49576]
Member: cyclic pyranopterin monophosphate synthase (EC 4.6.1.17). Genes: moaC (BLA27_01675, A0A1J6HR76)
  (8S)-3',8-cyclo-7,8-dihydroguanosine 5'-triphosphate = cyclic pyranopterin phosphate + diphosphate [RHEA:49580]
Other members. Genes: BLA27_12420 (A0A1J6HXW6), BLA27_08875 (A0A1J6HZU8)

Pathway: molybdopterin biosynthesis (cofactor biosynthesis) in Brucella cytisi.
